A KEGG organism pathway
Organism: Sarcophilus harrisii (Tasmanian devil) (Eukaryotes > Animals > Mammals > other Metatheria)
The steps and any description are KEGG's general ones. This genome's genes are matched to them by orthology.

Interactions and regulation (reference wiring, genes placed by orthology):
Ultra-long-chain omega-hydroxy fatty acid binds the complex of KRT8 group (KRT8, KRT79, KRT78, KRT80, KRT4, KRT3, KRT82, KRT7, KRT84, KRT74, 100914488 [KRT2], 100915011 [KRT2], 100915269 [KRT2], 100915530 [KRT2], 100916049 [KRT2], 100916313 [KRT2], 100916837 [KRT2], 100917101 [KRT2], 100921628 [KRT2], 100930808 [KRT2], 100931075 [KRT2], 100931340 [KRT2], 100931604 [KRT2], 100932290 [KRT2], 100932549 [KRT2], 100932812 [KRT2], 100933077 [KRT2], 100933339 [KRT2], 111719972 [KRT2]) + DSG1 group (DSG1, DSG2, DSG3, DSG4).

Genes:
SPTLC2 (100913568): serine palmitoyltransferase 2 [K00654; EC 2.3.1.50]
SPTLC1 (100916538): serine palmitoyltransferase 1 isoform X1 [K00654; EC 2.3.1.50]
SPTLC3 (100929790): serine palmitoyltransferase 3 [K00654; EC 2.3.1.50]
UGCG (100924812): ceramide glucosyltransferase [K00720; EC 2.4.1.80]
GBA1 (100919688): lysosomal acid glucosylceramidase [K01201; EC 3.2.1.45]
FURIN (100921198): furin isoform X1 [K01349; EC 3.4.21.75]
CAPN1 (100927376): calpain-1 catalytic subunit isoform X1 [K01367; EC 3.4.22.52]
BLMH (100921705): bleomycin hydrolase isoform X1 [K01372; EC 3.4.22.40]
100922460: protein-arginine deiminase type-3 [K01481; EC 3.5.3.15]
100923766: protein-arginine deiminase type-1 [K01481; EC 3.5.3.15]
100924032: protein-arginine deiminase type-2 [K01481; EC 3.5.3.15]
105750134: protein-arginine deiminase type-4-like [K01481; EC 3.5.3.15]
HAL (100930537): histidine ammonia-lyase [K01745; EC 4.3.1.3]
PPP2R1B (100922551): serine/threonine-protein phosphatase 2A 65 kDa regulatory subunit A beta isoform isoform X1 [K03456]
PPP2R1A (100927161): serine/threonine-protein phosphatase 2A 65 kDa regulatory subunit A alpha isoform [K03456]
PPP2R2C (100922930): protein phosphatase 2, regulatory subunit B, gamma isoform X1 [K04354]
PPP2R2A (100931978): serine/threonine-protein phosphatase 2A 55 kDa regulatory subunit B alpha isoform isoform X1 [K04354]
PPP2R2B (100933266): serine/threonine-protein phosphatase 2A 55 kDa regulatory subunit B beta isoform isoform X3 [K04354]
PPP2R2D (100935274): serine/threonine-protein phosphatase 2A 55 kDa regulatory subunit B delta isoform isoform X1 [K04354]
PPP2CB (100921980): serine/threonine-protein phosphatase 2A catalytic subunit beta isoform [K04382; EC 3.1.3.16]
PPP2CA (100927043): serine/threonine-protein phosphatase 2A catalytic subunit alpha isoform [K04382; EC 3.1.3.16]
100932648: serine/threonine-protein phosphatase 2A catalytic subunit beta isoform-like [K04382; EC 3.1.3.16]
CASP14 (100925409): caspase-14 [K04401; EC 3.4.22.-]
KDSR (105749750): 3-ketodihydrosphingosine reductase [K04708; EC 1.1.1.102]
TGM1 (100918933): protein-glutamine gamma-glutamyltransferase K [K05619; EC 2.3.2.13]
TGM3 (100913906): protein-glutamine gamma-glutamyltransferase E [K05620; EC 2.3.2.13]
TGM5 (100926340): protein-glutamine gamma-glutamyltransferase 5 isoform X1 [K05622; EC 2.3.2.13]
ABCA12 (100928806): ATP-binding cassette sub-family A member 12 isoform X1 [K05646]
TJP1 (100924427): tight junction protein ZO-1 isoform X1 [K05701]
CLDN25 (100914548): putative claudin-25 [K06087]
100914556: claudin-16-like isoform X3 [K06087]
100917327: claudin-10 [K06087]
CLDN2 (100917543): claudin-2 [K06087]
CLDN16 (100917588): claudin-16 isoform X1 [K06087]
CLDN10 (100917763): claudin-10 isoform X1 [K06087]
CLDN20 (100917778): claudin-20 [K06087]
CLDN23 (100919092): claudin-23 [K06087]
CLDN12 (100920747): claudin-12 [K06087]
CLDN24 (100923805): putative claudin-24 [K06087]
CLDN11 (100924917): claudin-11 [K06087]
100926163: claudin-22 [K06087]
CLDN18 (100926734): claudin-18 [K06087]
CLDN6 (100929293): claudin-6 [K06087]
CLDN7 (100929412): claudin-7 [K06087]
CLDN9 (100929550): claudin-9 [K06087]
CLDN14 (100931651): claudin-14 [K06087]
CLDN17 (100932176): claudin-17 [K06087]
CLDN19 (100933398): claudin-19 [K06087]
CLDN1 (100933653): claudin-1 [K06087]
CLDN34 (105749987): claudin-34 [K06087]
CLDN15 (105750643): claudin-15 [K06087]
CLDN5 (116420868): claudin-5 [K06087]
CLDN4 (116423477): claudin-4 [K06087]
CLDN3 (116423479): claudin-3 [K06087]
OCLN (100921400): occludin [K06088]
100925944: occludin isoform X1 [K06088]
COL4A3 (100917328): collagen alpha-3(IV) chain [K06237]
COL4A4 (100917586): collagen alpha-4(IV) chain [K06237]
COL4A2 (100923249): collagen alpha-2(IV) chain [K06237]
COL4A1 (100923506): collagen alpha-1(IV) chain [K06237]
COL4A5 (100931618): collagen alpha-5(IV) chain [K06237]
LAMA5 (100924531): laminin subunit alpha-5 [K06240]
LAMA3 (100934145): laminin subunit alpha-3 isoform X1 [K06240]
LAMB3 (100922990): LOW QUALITY PROTEIN: laminin subunit beta-3 [K06244]
LAMC2 (100921523): laminin subunit gamma-2 [K06246]
ITGA6 (100929219): integrin alpha-6 isoform X1 [K06485]
ITGB4 (100919163): integrin beta-4 isoform X2 [K06525]
DSG1 (100922961): desmoglein-1 [K07596]
DSG2 (100922180): desmoglein-2 [K07597]
DSG3 (100922435): desmoglein 3 [K07598]
DSG4 (100922697): desmoglein 4 [K07599]
DSC1 (116420593): desmocollin 1 [K07600]
COL17A1 (100919545): LOW QUALITY PROTEIN: collagen alpha-1(XVII) chain [K07603]
KRT40 (100921260): keratin, type I cytoskeletal 40 [K07604]
KRT23 (100921528): keratin, type I cytoskeletal 23 [K07604]
100921792: keratin, type I cytoskeletal 12 [K07604]
100922314: keratin, type I cytoskeletal 24-like [K07604]
100922568: keratin, type I cytoskeletal 24-like [K07604]
KRT18 (100922842): keratin, type I cytoskeletal 18 [K07604]
KRT17 (100924226): keratin, type I cytoskeletal 17 [K07604]
100924488: keratin, type I cytoskeletal 42 [K07604]
KRT16 (100924753): keratin, type I cytoskeletal 16 [K07604]
100924765: keratin, type I cytoskeletal 28 [K07604]
KRT14 (100925187): keratin, type I cytoskeletal 14 [K07604]
KRT13 (100927426): keratin, type I cytoskeletal 13 isoform X2 [K07604]
KRT36 (100927688): keratin, type I cuticular Ha6 isoform X1 [K07604]
KRT35 (100927940): keratin, type I cuticular Ha5 [K07604]
100928205: keratin, type I cuticular Ha1 [K07604]
KRT9 (100928721): keratin, type I cytoskeletal 9 isoform X1 [K07604]
100928980: keratin, type I cytoskeletal 15-like [K07604]
KRT32 (100929237): keratin, type I cuticular Ha2 [K07604]
100929496: keratin, type I cuticular Ha4-like [K07604]
100929747: keratin, type I cuticular Ha8-like [K07604]
100930009: keratin, type I cuticular Ha4 [K07604]
100930272: keratin, type I cuticular Ha1-like [K07604]
100930528: keratin, type I cuticular Ha3-I [K07604]
100932623: keratin, type I cytoskeletal 20 [K07604]
100932884: keratin, type I cytoskeletal 10 [K07604]
100933149: keratin, type I cytoskeletal 27 [K07604]
KRT26 (100933409): keratin, type I cytoskeletal 26 [K07604]
KRT25 (100933661): keratin, type I cytoskeletal 25 [K07604]
100933924: keratin, type I cytoskeletal 24-like isoform X2 [K07604]
105748988: keratin, type I cuticular Ha8-like [K07604]
KRT19 (105750379): keratin, type I cytoskeletal 19 [K07604]
105750380: keratin, type I cytoskeletal 10-like isoform X1 [K07604]
105750383: keratin, type I cuticular Ha4 [K07604]
KRT8 (100913441): keratin, type II cytoskeletal 8 [K07605]
KRT79 (100913705): keratin, type II cytoskeletal 79 [K07605]
KRT78 (100913972): keratin, type II cytoskeletal 78 [K07605]
KRT80 (100914225): keratin, type II cytoskeletal 80 [K07605]
100914488: keratin, type II microfibrillar, component 7C [K07605]
KRT4 (100914491): keratin, type II cytoskeletal 4 [K07605]
KRT3 (100914752): keratin, type II cytoskeletal 3 [K07605]
100915011: keratin, type II cuticular Hb6 [K07605]
100915269: keratin, type II cuticular Hb3 [K07605]
100915530: keratin, type II cuticular Hb5-like [K07605]
KRT82 (100915793): keratin, type II cuticular Hb2 [K07605]
100916049: keratin, type II cytoskeletal 5-like [K07605]
100916313: keratin, type II cytoskeletal 5 [K07605]
100916837: keratin, type II cytoskeletal 72 [K07605]
100917101: keratin, type II cytoskeletal 1 [K07605]
100921628: keratin, type II cytoskeletal 1-like [K07605]
100930808: keratin, type II cytoskeletal 1b [K07605]
100931075: keratin, type II cytoskeletal 3-like [K07605]
100931340: keratin, type II cytoskeletal 2 oral-like [K07605]
100931604: keratin, type II cytoskeletal 2 oral-like [K07605]
KRT7 (100932036): keratin, type II cytoskeletal 7 [K07605]
100932290: keratin, type II cuticular Hb5 [K07605]
100932549: keratin, type II cytoskeletal 75-like [K07605]
100932812: LOW QUALITY PROTEIN: keratin, type II cytoskeletal 6A [K07605]
100933077: keratin, type II cytoskeletal 73 [K07605]
100933339: keratin, type II cytoskeletal 2 epidermal [K07605]
KRT84 (105750767): keratin, type II cuticular Hb4 isoform X1 [K07605]
111719972: keratin, type II cytoskeletal 71-like [K07605]
KRT74 (116419204): keratin, type II cytoskeletal 74 [K07605]
ALOX12B (100934883): arachidonate 12-lipoxygenase, 12R-type [K08021; EC 1.13.11.-]
100915923: serine protease 33 [K08664; EC 3.4.21.-]
ST14 (100930600): suppressor of tumorigenicity 14 protein [K08670; EC 3.4.21.109]
PCSK6 (100921467): proprotein convertase subtilisin/kexin type 6 isoform X1 [K08672; EC 3.4.21.-]
100931196: bifunctional epoxide hydrolase 2 isoform X1 [K08726; EC 3.3.2.10, 3.1.3.76]
100931457: LOW QUALITY PROTEIN: bifunctional epoxide hydrolase 2-like [K08726; EC 3.3.2.10, 3.1.3.76]
100931720: LOW QUALITY PROTEIN: bifunctional epoxide hydrolase 2-like [K08726; EC 3.3.2.10, 3.1.3.76]
SLC27A4 (100924975): long-chain fatty acid transport protein 4 isoform X1 [K08745; EC 6.2.1.-]
SLC27A1 (100929638): long-chain fatty acid transport protein 1 isoform X1 [K08745; EC 6.2.1.-]
JUP (100923958): junction plakoglobin [K10056]
ELOVL1 (100920560): elongation of very long chain fatty acids protein 1 [K10247; EC 2.3.1.199]
ELOVL4 (100928562): elongation of very long chain fatty acids protein 4 [K10249; EC 2.3.1.199]
DSP (105749752): desmoplakin isoform X1 [K10381]
DST (100932709): LOW QUALITY PROTEIN: dystonin [K10382]
EVPL (100917080): envoplakin [K10383]
116423438: filaggrin [K10384]
PPL (100926635): periplakin [K10386]
PKP1 (100926410): plakophilin-1 [K10387]
PLEC (100920957): plectin [K10388]
PPP2R3C (100916681): serine/threonine-protein phosphatase 2A regulatory subunit B'' subunit gamma isoform X1 [K11583]
PPP2R3A (100922455): serine/threonine-protein phosphatase 2A regulatory subunit B'' subunit alpha isoform X3 [K11583]
PPP2R3B (100933047): serine/threonine-protein phosphatase 2A regulatory subunit B'' subunit beta isoform X1 [K11583]
PPP2R5B (100914332): serine/threonine-protein phosphatase 2A 56 kDa regulatory subunit beta isoform [K11584]
PPP2R5E (100914865): serine/threonine-protein phosphatase 2A 56 kDa regulatory subunit epsilon isoform isoform X1 [K11584]
PPP2R5A (100928637): serine/threonine-protein phosphatase 2A 56 kDa regulatory subunit alpha isoform isoform X1 [K11584]
PPP2R5C (100930217): serine/threonine-protein phosphatase 2A 56 kDa regulatory subunit gamma isoform isoform X7 [K11584]
PPP2R5D (100931239): serine/threonine-protein phosphatase 2A 56 kDa regulatory subunit delta isoform [K11584]
PKP2 (100914490): plakophilin-2 [K12642]
ABHD5 (100916744): 1-acylglycerol-3-phosphate O-acyltransferase ABHD5 isoform X1 [K13699; EC 2.3.1.51]
COL7A1 (100928875): collagen alpha-1(VII) chain isoform X1 [K16628]
PNPLA1 (100927942): patatin-like phospholipase domain-containing protein 1 [K16813; EC 2.3.1.296]
GBA2 (100916091): non-lysosomal glucosylceramidase isoform X2 [K17108; EC 3.2.1.45]
S100A10 (100924235): protein S100-A10 [K17274]
100929206: cytochrome P450 4F22 [K17731; EC 1.14.14.177]
TCHH (100933589): trichohyalin [K18626]
ALOXE3 (100934620): hydroperoxide isomerase ALOXE3 [K18684; EC 4.2.1.152, 5.4.4.7]
100920211: protein S100-A12 [K21127]
100919948: protein S100-A12 [K21128]
EPHX3 (100927232): epoxide hydrolase 3 [K22368; EC 3.3.2.10]
CDSN (100920828): corneodesmosin [K23457]
100921096: hornerin [K23757]
S100A1 (100914308): protein S100-A1 [K23758]
S100A2 (100920990): protein S100-A2 [K23759]
S100A3 (100913788): protein S100-A3 [K23760]
100913525: protein S100-A4 [K23761]
S100A5 (100920731): protein S100-A5 [K23762]
S100A6 (100913263): protein S100-A6 [K23764]
S100A13 (100914833): protein S100-A11/13 [K23765]
S100A11 (100924497): protein S100-A11/13 [K23765]
S100A16 (100921258): protein S100-A16 [K23768]
TCHHL1 (100933331): trichohyalin-like protein 1 [K23769]
SDR9C7 (100929345): short-chain dehydrogenase/reductase family 9C member 7 [K24425; EC 1.1.1.-]
ASPRV1 (100930743): retroviral-like aspartic protease 1 [K24552; EC 3.4.23.-]
CERS3 (100919629): ceramide synthase 3 [K24622; EC 2.3.1.297, 2.3.1.298]
105750628: involucrin [K28330]
116423762: late cornified envelope protein 5A-like [K28332]
KAZN (100934604): kazrin [K28344]
PKP3 (100917023): plakophilin 3 [K28841]

Name of this pathway: Cornified envelope formation - Sarcophilus harrisii (Tasmanian devil)
KEGG pathway shr04382
Class: Organismal Systems > Development and regeneration
